Virion - Hepatitis viruses - Dictyostelium purpureum (cellular slime mold)
KEGG pathway dpp03272
Organism: Dictyostelium purpureum (cellular slime mold) (Eukaryotes > Protists > Amoebozoa > Dictyostelia)
Derived from the reference map by orthology, which does not show that the pathway is active here.
Class: Genetic Information Processing > Information processing in viruses

Genes:
* DICPUDRAFT_21115: hypothetical protein [K06497]
* DICPUDRAFT_39101: hypothetical protein [K06497]
* DICPUDRAFT_93791: hypothetical protein [K06497]
* DICPUDRAFT_155276: hypothetical protein [K12183]
* DICPUDRAFT_56026: hypothetical protein [K12194]
* DICPUDRAFT_46137: hypothetical protein [K12196]
* DICPUDRAFT_79270: snf7-family protein [K12197]
* DICPUDRAFT_149310: hypothetical protein [K12200]
